Tetrahydrofolylpolyglutamate biosynthesis in Dicrurus megarhynchus

Class: Cofactor biosynthesis. Proteins placed by automatic annotation (unreviewed entries).

Member: tetrahydrofolate synthase (EC 6.3.2.17). Genes: Fpgs (DICMEG_R03436, A0A7K9ZKF1)
  (6S)-5,6,7,8-tetrahydrofolyl-(gamma-L-Glu)(n) + L-glutamate + ATP = (6S)-5,6,7,8-tetrahydrofolyl-(gamma-L-Glu)(n+1) + ADP + phosphate + H(+) [RHEA:10580]
